Isopentenyl diphosphate biosynthesis via DXP pathway in Cognatishimia maritima

Class: Isoprenoid biosynthesis. Proteins placed by automatic annotation (unreviewed entries).

Sub-pathway: isopentenyl diphosphate from 1-deoxy-D-xylulose 5-phosphate
Step 1 of 6: 1-deoxy-D-xylulose-5-phosphate reductoisomerase (EC 1.1.1.267). Genes: dxr (SAMN04488044_0192, A0A1M5I5L9)
  2-C-methyl-D-erythritol 4-phosphate + NADP(+) = 1-deoxy-D-xylulose 5-phosphate + NADPH + H(+) [RHEA:13717]
Step 3 of 6: 4-(cytidine 5'-diphospho)-2-C-methyl-D-erythritol kinase (EC 2.7.1.148). Genes: ispE (SAMN04488044_2281, A0A1M5RS48)
  4-CDP-2-C-methyl-D-erythritol + ATP = 4-CDP-2-C-methyl-D-erythritol 2-phosphate + ADP + H(+) [RHEA:18437]
Step 4 of 6: 2-C-methyl-D-erythritol 2,4-cyclodiphosphate synthase (EC 4.6.1.12); 2-C-methyl-D-erythritol 4-phosphate cytidylyltransferase (EC 2.7.7.60). Genes: ispDF (SAMN04488044_0241, A0A1M5I9A8)
  4-CDP-2-C-methyl-D-erythritol 2-phosphate = 2-C-methyl-D-erythritol 2,4-cyclic diphosphate + CMP [RHEA:23864]
  2-C-methyl-D-erythritol 4-phosphate + CTP + H(+) = 4-CDP-2-C-methyl-D-erythritol + diphosphate [RHEA:13429]
Step 5 of 6: (E)-4-hydroxy-3-methylbut-2-enyl-diphosphate synthase (flavodoxin) (EC 1.17.7.3). Genes: ispG (SAMN04488044_0349, A0A1M5IJV5)
  (2E)-4-hydroxy-3-methylbut-2-enyl diphosphate + oxidized [flavodoxin] + H2O + 2 H(+) = 2-C-methyl-D-erythritol 2,4-cyclic diphosphate + reduced [flavodoxin] [RHEA:43604]
Step 6 of 6: 4-hydroxy-3-methylbut-2-enyl diphosphate reductase (EC 1.17.7.4). Genes: ispH (SAMN04488044_1486, A0A1M5NBZ1)
  dimethylallyl diphosphate + 2 oxidized [2Fe-2S]-[ferredoxin] + H2O = (2E)-4-hydroxy-3-methylbut-2-enyl diphosphate + 2 reduced [2Fe-2S]-[ferredoxin] + 2 H(+) [RHEA:24825]
  isopentenyl diphosphate + 2 oxidized [2Fe-2S]-[ferredoxin] + H2O = (2E)-4-hydroxy-3-methylbut-2-enyl diphosphate + 2 reduced [2Fe-2S]-[ferredoxin] + 2 H(+) [RHEA:24488]
